Organism: Ostreococcus lucimarinus
Source: MapMan bin assignment (Mercator4 X4, Ensembl Plants 39)

Genes assigned to this bin (1):
- OSTLU_32676 (hypothetical protein)

MapMan bin: Cell cycle > mitosis and meiosis > meiotic recombination > DNA strand exchange > RPA presynaptic filament assembly factor complex > RPA3 component
Identifier: 13.3.6.4.4.3
Parent bin: Cell cycle > mitosis and meiosis > meiotic recombination > DNA strand exchange > RPA presynaptic filament assembly factor complex
